# Photosynthesis > photophosphorylation > linear electron flow > ferredoxin-NADP reductase (FNR) activity > FNR membrane-tethering > FNR-interacting protein (TIC62)

Organism: Triticum dicoccoides
Source: MapMan bin assignment (PLAZA 5.0)

Genes assigned to this bin (2):
- TRIDC5AG040870
- LOC119310880 (protein TIC 62, chloroplastic-like)

Identifier: 1.1.5.2.2.2
Parent bin: Photosynthesis > photophosphorylation > linear electron flow > ferredoxin-NADP reductase (FNR) activity > FNR membrane-tethering
